Organism: Penicillium vulpinum. Proteins placed by automatic annotation (unreviewed entries).

Sub-pathway: 2-oxobutanoate from L-threonine
Step 1 of 1: threonine ammonia-lyase (EC 4.3.1.19). Genes: PENVUL_c002G10067 (A0A1V6SC23)
  L-threonine = 2-oxobutanoate + NH4(+) [RHEA:22108]

Sub-pathway: L-isoleucine from 2-oxobutanoate
Step 1 of 4: acetolactate synthase (EC 2.2.1.6). Genes: PENVUL_c021G07300 (A0A1V6RVT3)
  2 pyruvate + H(+) = (2S)-2-acetolactate + CO2 [RHEA:25249]
Step 3 of 4: dihydroxy-acid dehydratase (EC 4.2.1.9). Genes: PENVUL_c003G02770 (A0A1V6SAU1)
  (2R)-2,3-dihydroxy-3-methylbutanoate = 3-methyl-2-oxobutanoate + H2O [RHEA:24809]
  (2R,3R)-2,3-dihydroxy-3-methylpentanoate = (S)-3-methyl-2-oxopentanoate + H2O [RHEA:27694]
Step 3 of 4: dihydroxy-acid dehydratase (EC 4.2.1.9). Genes: PENVUL_c018G04475 (A0A1V6RXT8)
  (2R,3R)-2,3-dihydroxy-3-methylpentanoate = (S)-3-methyl-2-oxopentanoate + H2O [RHEA:27694]
  (2R)-2,3-dihydroxy-3-methylbutanoate = 3-methyl-2-oxobutanoate + H2O [RHEA:24809]

Not placed at a step:
Other members. Genes: PENVUL_c020G03653 (A0A1V6RW53)

Pathway: L-isoleucine biosynthesis (amino-acid biosynthesis) in Penicillium vulpinum.
